Organism: Oryza sativa Kitaake
Source: MapMan bin assignment (PLAZA 5.0)

Genes assigned to this bin (5):
OsKitaake01g208700 OsKitaake02g269000 OsKitaake03g372500 OsKitaake04g212700 OsKitaake07g084100

MapMan bin: Nutrient uptake > nitrogen assimilation > glutamate deamination > glutamate dehydrogenase
Identifier: 25.1.5.1
Parent bin: Nutrient uptake > nitrogen assimilation > glutamate deamination
